Alanine, aspartate and glutamate metabolism - Geosporobacter ferrireducens
KEGG pathway gfe00250
Organism: Geosporobacter ferrireducens (Prokaryotes > Bacteria > Clostridia > Geosporobacter)
Genes are placed on KEGG's reference pathway by orthology. The organism may not use every step.
Class: Metabolism > Amino acid metabolism

GABA (gamma-Aminobutyrate) shunt (module M00027, partly present)
1) L-Glutamate => 4-Aminobutanoate. Reaction R00261. No gene is listed for this step.
2) 4-Aminobutanoate <=> Succinate semialdehyde. 4-Aminobutanoate + 2-Oxoglutarate <=> Succinate semialdehyde + L-Glutamate (R01648, EC 2.6.1.19). Catalysed by 4-aminobutyrate aminotransferase: Gferi_08590.
3) Succinate semialdehyde => Succinate. Succinate semialdehyde + NAD+ + H2O <=> Succinate + NADH + H+ (R00713, EC 1.2.1.16). Catalysed by succinate-semialdehyde dehydrogenase / glutarate-semialdehyde dehydrogenase: gabD (Gferi_15490). Alternatively: Succinate semialdehyde + NADP+ + H2O <=> Succinate + NADPH + H+ (R00714, EC 1.2.1.16, 1.2.1.79). Catalysed by succinate-semialdehyde dehydrogenase / glutarate-semialdehyde dehydrogenase: gabD.

Further reactions
- L-Glutamate <=> Ammonia + 2-Oxoglutarate. L-Glutamate + NAD+ + H2O <=> 2-Oxoglutarate + Ammonia + NADH + H+ (R00243, EC 1.4.1.2). Catalysed by glutamate dehydrogenase: Gferi_00050, Gferi_10500.
- L-Glutamate <=> Ammonia + 2-Oxoglutarate. L-Glutamate + NADP+ + H2O <=> 2-Oxoglutarate + Ammonia + NADPH + H+ (R00248, EC 1.4.1.13). Catalysed by glutamate synthase (NADPH) large chain: Gferi_09015; glutamate synthase (NADPH) small chain: Gferi_10545, Gferi_19170.
- L-Glutamine + 2-Oxoglutarate => L-Glutamate. 2 L-Glutamate + NADP+ <=> L-Glutamine + 2-Oxoglutarate + NADPH + H+ (R00114, EC 1.4.1.13). Catalysed by glutamate synthase (NADPH) large chain: Gferi_09015; glutamate synthase (NADPH) small chain: Gferi_10545, Gferi_19170.
- L-Glutamate => L-Glutamine. ATP + L-Glutamate + Ammonia <=> ADP + Orthophosphate + L-Glutamine (R00253, EC 6.3.1.2). Catalysed by glutamine synthetase: Gferi_05770, Gferi_11840.
- L-Glutamine => Ammonia + L-Glutamate. L-Glutamine + H2O <=> L-Glutamate + Ammonia (R00256, EC 3.5.1.2, 6.3.5.5). Catalysed by glutaminase: Gferi_24070; carbamoyl-phosphate synthase large subunit: Gferi_12800; carbamoyl-phosphate synthase small subunit: Gferi_12805.
- L-Glutamine => Carbamoyl phosphate. 2 ATP + L-Glutamine + HCO3- + H2O <=> 2 ADP + Orthophosphate + L-Glutamate + Carbamoyl phosphate (R00575, EC 6.3.5.5). Catalysed by carbamoyl-phosphate synthase large subunit: Gferi_12800; carbamoyl-phosphate synthase small subunit: Gferi_12805.
- 2-Oxoglutaramate => 2-Oxoglutarate. 2-Oxoglutaramate + H2O <=> 2-Oxoglutarate + Ammonia (R00269, EC 3.5.1.3). Catalysed by omega-amidase: Gferi_08860.
- L-Glutamine => D-Glucosamine 6-phosphate. L-Glutamine + D-Fructose 6-phosphate <=> L-Glutamate + D-Glucosamine 6-phosphate (R00768, EC 2.6.1.16). Catalysed by glutamine---fructose-6-phosphate transaminase (isomerizing): Gferi_18885.
- L-Glutamine => 5-Phosphoribosylamine. 5-Phosphoribosylamine + Diphosphate + L-Glutamate <=> L-Glutamine + 5-Phospho-alpha-D-ribose 1-diphosphate + H2O (R01072, EC 2.4.2.14). Catalysed by amidophosphoribosyltransferase: Gferi_10010.
- (S)-1-Pyrroline-5-carboxylate <=> L-Glutamate. (S)-1-Pyrroline-5-carboxylate + NAD+ + 2 H2O <=> L-Glutamate + NADH + H+ (R00707, EC 1.2.1.88). Catalysed by 1-pyrroline-5-carboxylate dehydrogenase: Gferi_08150.
- (S)-1-Pyrroline-5-carboxylate <=> L-Glutamate. (S)-1-Pyrroline-5-carboxylate + NADP+ + 2 H2O <=> L-Glutamate + NADPH + H+ (R00708, EC 1.2.1.88). Catalysed by 1-pyrroline-5-carboxylate dehydrogenase: Gferi_08150.
- Pyruvate => L-Alanine. L-Alanine + NAD+ + H2O <=> Pyruvate + Ammonia + NADH + H+ (R00396, EC 1.4.1.1). Catalysed by alanine dehydrogenase: Gferi_06235, Gferi_06540, Gferi_25900.
- 2-Oxosuccinamate => Oxaloacetate. 2-Oxosuccinamate + H2O <=> Oxaloacetate + Ammonia (R00348, EC 3.5.1.3). Catalysed by omega-amidase: Gferi_08860.
- L-Aspartate <=> Oxaloacetate. L-Aspartate + 2-Oxoglutarate <=> Oxaloacetate + L-Glutamate (R00355, EC 2.6.1.1). Catalysed by aspartate aminotransferase: Gferi_00605, Gferi_14120, Gferi_18525, Gferi_27285.
- L-Aspartate => L-Asparagine. ATP + L-Aspartate + Ammonia <=> AMP + Diphosphate + L-Asparagine (R00483, EC 6.3.1.1). Catalysed by aspartate--ammonia ligase: Gferi_22425.
- L-Asparagine => L-Aspartate. L-Asparagine + H2O <=> L-Aspartate + Ammonia (R00485, EC 3.5.1.1). Catalysed by L-asparaginase: Gferi_03105.
- L-Aspartate <=> D-Aspartate (R00491, EC 5.1.1.13). Catalysed by aspartate racemase: Gferi_03955.
- L-Aspartate <=> L-Asparagine. ATP + L-Aspartate + L-Glutamine + H2O <=> AMP + Diphosphate + L-Asparagine + L-Glutamate (R00578, EC 6.3.5.4). Catalysed by asparagine synthase (glutamine-hydrolysing): Gferi_23000.
- L-Aspartate => N6-(1,2-Dicarboxyethyl)-AMP. GTP + IMP + L-Aspartate <=> GDP + Orthophosphate + N6-(1,2-Dicarboxyethyl)-AMP (R01135, EC 6.3.4.4). Catalysed by adenylosuccinate synthase: Gferi_13720.
- N6-(1,2-Dicarboxyethyl)-AMP => Fumarate. N6-(1,2-Dicarboxyethyl)-AMP <=> Fumarate + AMP (R01083, EC 4.3.2.2). Catalysed by adenylosuccinate lyase: Gferi_00600.
- L-Aspartate => N-Carbamoyl-L-aspartate. Carbamoyl phosphate + L-Aspartate <=> Orthophosphate + N-Carbamoyl-L-aspartate (R01397, EC 2.1.3.2). Catalysed by aspartate carbamoyltransferase catalytic subunit: Gferi_18460; aspartate carbamoyltransferase regulatory subunit: Gferi_18455.
- L-Aspartate => N-(L-Arginino)succinate. ATP + L-Citrulline + L-Aspartate <=> AMP + Diphosphate + N-(L-Arginino)succinate (R01954, EC 6.3.4.5). Catalysed by argininosuccinate synthase: Gferi_13010.
- N-(L-Arginino)succinate => Fumarate. N-(L-Arginino)succinate <=> Fumarate + L-Arginine (R01086, EC 4.3.2.1). Catalysed by argininosuccinate lyase: Gferi_13015.

Compounds on the reference map, across all species
Ammonia; Pyruvate; L-Glutamate; 2-Oxoglutarate; Oxaloacetate; L-Alanine; Succinate; L-Aspartate; L-Glutamine; Fumarate; L-Asparagine; Citrate; Carbamoyl phosphate; Succinate semialdehyde; 4-Aminobutanoate; D-Glucosamine 6-phosphate; D-Aspartate; N-Carbamoyl-L-aspartate; 2-Oxoglutaramate; N-Acetyl-L-aspartate; 2-Oxosuccinamate; 5-Phosphoribosylamine; N-(L-Arginino)succinate; N6-(1,2-Dicarboxyethyl)-AMP; (S)-1-Pyrroline-5-carboxylate; N-Acetylaspartylglutamate; beta-Citryl-L-glutamate; N-Acetylaspartylglutamylglutamate

Related pathways
- Glycolysis / Gluconeogenesis; Citrate cycle (TCA cycle); Arginine biosynthesis; Purine metabolism; Pyrimidine metabolism; Glycine, serine and threonine metabolism; Monobactam biosynthesis; Lysine biosynthesis; Arginine and proline metabolism; Histidine metabolism; beta-Alanine metabolism; Cyanoamino acid metabolism; D-Amino acid metabolism; Glutathione metabolism; Amino sugar and nucleotide sugar metabolism; Pyruvate metabolism; Glyoxylate and dicarboxylate metabolism; Butanoate metabolism; C5-Branched dibasic acid metabolism; Nicotinate and nicotinamide metabolism; Pantothenate and CoA biosynthesis; Porphyrin metabolism; Nitrogen metabolism
